XMP biosynthesis via salvage pathway in Paracoccus jeotgali

Class: Purine metabolism. Proteins placed by automatic annotation (unreviewed entries).

Sub-pathway: XMP from xanthine
Step 1 of 1: xanthine phosphoribosyltransferase (EC 2.4.2.22); hypoxanthine phosphoribosyltransferase (EC 2.4.2.8). Genes: gpt (CYR75_07105, A0A2K9MEK1)
  XMP + diphosphate = xanthine + 5-phospho-alpha-D-ribose 1-diphosphate [RHEA:10800]
  GMP + diphosphate = guanine + 5-phospho-alpha-D-ribose 1-diphosphate [RHEA:25424]
  IMP + diphosphate = hypoxanthine + 5-phospho-alpha-D-ribose 1-diphosphate [RHEA:17973]
